Organism: Athalassotoga saccharophila NAS-01, genome GCF_009936215.1 (Thermotogota); 4 of 9 orthologous groups of one pathway present.

- PncB, Nicotinate phosphoribosyltransferase (COG1488; EC 6.3.4.21): ATHSA_RS05520 (WP_161848137.1, 426 aa)
- NadD, Nicotinate mononucleotide adenylyltransferase (COG1057; EC 2.7.7.18): ATHSA_RS03645 (WP_161847801.1, 191 aa)
- NadE, NAD+ synthase (COG0171; EC 6.3.1.5): ATHSA_RS07065 (WP_161848410.1, 573 aa)
- PncC, Nicotinamide mononucleotide deamidase (COG1546; EC 3.5.1.42): ATHSA_RS08205 (WP_161848619.1, 403 aa)
Not found in this genome: NadB (COG0029), NadA (COG0379), NadC (COG0157), NadR (COG1056), NadR3 (COG3172)

Pathway or system: NAD biosynthesis.
